23S rRNA modification in Conchiformibius steedae DSM 2580

Genome GCF_014054725.1 (Betaproteobacteria); 8 of 12 orthologous groups present.

- RlmE, 23S rRNA U2552 (ribose-2'-O)-methylase RlmE/FtsJ (COG0293; EC 2.1.1.166): H3L98_RS05110 (WP_027021049.1, 206 aa)
- RlmH, 23S rRNA pseudoU1915 N3-methylase RlmH (COG1576; EC 2.1.1.177): H3L98_RS02960 (WP_027022223.1, 156 aa)
- RlmJ, 23S rRNA A2030 N6-methylase RlmJ (COG2961; EC 2.1.1.266): H3L98_RS05495 (WP_027021115.1, 281 aa)
- RlmK, 23S rRNA G2069 N7-methylase RlmK or C1962 C5-methylase RlmI (COG1092; EC 2.1.1.264): H3L98_RS08340 (WP_027021615.1, 314 aa)
- RlmL, 23S rRNA G2445 N2-methylase RlmL (COG0116; EC 2.1.1.173): H3L98_RS07895 (WP_027021533.1, 386 aa)
- RlmN, 23S rRNA A2503 and tRNA A37 adenine C2-methylase RlmN (COG0820; EC 2.1.1.192): H3L98_RS08135 (WP_027021577.1, 369 aa)
- RlhA, 23S rRNA C2501 and tRNA U34 5'-hydroxylation protein RlhA/YrrN/YrrO (COG0826): H3L98_RS00450 (WP_027022696.1, 454 aa)
- RluA, 23S rRNA- or tRNA-specific pseudouridine synthase RluA (COG0564; EC 5.4.99.28;EC 5.4.99.29): H3L98_RS05670 (WP_027021144.1, 326 aa), H3L98_RS08510 (WP_034333096.1, 351 aa)
Not found in this genome: RlmF (COG3129), RlmM (COG2933), MrnC (COG1939), YhaM (COG3481)
